Galactose metabolism in Amazona guildingii

Class: Carbohydrate metabolism. Proteins placed by automatic annotation (unreviewed entries).

Member: aldose 1-epimerase (EC 5.1.3.3). Genes: Galm (AMAGUI_R04070, A0A7L0ML34)
  alpha-D-glucose = beta-D-glucose [RHEA:10264]
  alpha-D-galactose = beta-D-galactose [RHEA:28675]
Member: UDP-glucose--hexose-1-phosphate uridylyltransferase (EC 2.7.7.12). Genes: Galt (AMAGUI_R10359, A0A7L0LZU3)
  alpha-D-galactose 1-phosphate + UDP-alpha-D-glucose = alpha-D-glucose 1-phosphate + UDP-alpha-D-galactose [RHEA:13989]
Member: UDP-glucose 4-epimerase (EC 5.1.3.2); UDP-N-acetylglucosamine 4-epimerase (EC 5.1.3.7). Genes: Gale (AMAGUI_R12645, A0A7L0MKI3)
  UDP-alpha-D-glucose = UDP-alpha-D-galactose [RHEA:22168]
  UDP-N-acetyl-alpha-D-glucosamine = UDP-N-acetyl-alpha-D-galactosamine [RHEA:20517]
